One subsystem of AGORA2 Clostridium sartagoforme AAU1, a genome-scale metabolic model of Clostridium sartagoforme AAU1, version 2.01: 15 reactions and 22 genes.

1. Hexosaminidase, EC 3.2.1.52
   N,N-diacetylchitobiose + H2O <=> 2 N-acetyl-D-glucosamine  (cytosol)
   Genes: g.31085.CDS.2538 or g.31085.CDS.555

2. Phosphoacetylglucosamine Mutase, EC 5.4.2.3
   N-acetyl-D-glucosamine 6-phosphate(2-) <=> N-Acetyl-D-glucosamine 1-phosphate  (cytosol)
   Genes: g.31085.CDS.3367 or g.31085.CDS.3000

3. UDP-N-Acetylglucosamine Diphosphorylase, EC 2.7.7.23
   N-Acetyl-D-glucosamine 1-phosphate + H+ + UTP => Diphosphate + UDP-N-acetyl-alpha-D-glucosamine(2-)  (cytosol)
   Genes: 1202534.3.1456_5_4.peg

4. UDP-N-acetylglucosamine 2-epimerase, EC 5.1.3.14
   UDP-N-acetyl-alpha-D-glucosamine(2-) <=> UDP-N-acetyl-D-mannosamine  (cytosol)
   Genes: g.31085.CDS.2993 or g.31085.CDS.3528

5. beta-1,4-N-acetylmannosaminyltransferase, EC 2.4.1.187
   UDP-N-acetyl-D-mannosamine + Undecaprenyl diphospho N-acetyl-glucosamine <=> N-Acetyl-beta-D-mannosaminyl-1,4-N-acetyl-D- glucosaminyldiphosphoundecaprenol + H+ + UDP  (cytosol)
   Genes: g.31085.CDS.13 or g.31085.CDS.1716

6. UDP-N-acetyl-D-glucosamine 2-epimerase (Hydrolysis), EC 3.2.1.183, 5.1.3.14, 5.1.3.7
   H2O + UDP-N-acetyl-alpha-D-glucosamine(2-) <=> N-acetyl-D-mannosamine + H+ + UDP  (cytosol)
   Genes: g.31085.CDS.2993 or g.31085.CDS.3528

7. N-acetylneuraminate synthase, EC 2.5.1.56, 4.1.3.19
   N-acetyl-D-mannosamine + H2O + Phosphoenolpyruvate => N-acetylneuraminate + phosphate  (cytosol)
   Genes: g.31085.CDS.3883

8. CMP Sialic Acid Synthase, EC 2.7.7.43
   N-acetylneuraminate + CTP => CMP-N-acetyl-beta-neuraminate(2-) + Diphosphate  (cytosol)
   Genes: g.31085.CDS.3648

9. N-Acetyl-D-Mannosamine Kinase, EC 2.7.1.60
   N-acetyl-D-mannosamine + ATP => N-acetyl-D-mannosamine 6-phosphate(2-) + ADP + H+  (cytosol)
   Genes: g.31085.CDS.2010 or g.31085.CDS.1031 or g.31085.CDS.351

10. N-acetylmannosamine 6-phosphate epimerase, EC 5.1.3.9
   N-acetyl-D-mannosamine 6-phosphate(2-) <=> N-acetyl-D-glucosamine 6-phosphate(2-)  (cytosol)
   Genes: g.31085.CDS.2817

11. N-Acetylglucosamine-6-Phosphate Deacetylase, EC 3.5.1.25
   N-acetyl-D-glucosamine 6-phosphate(2-) + H2O => Acetate + D-Glucosamine 6-phosphate  (cytosol)
   Genes: g.31085.CDS.2229

12. Glucosamine-6-Phosphate Deaminase, EC 3.5.99.6
   D-Glucosamine 6-phosphate + H2O => D-Fructose 6-phosphate + Ammonium  (cytosol)
   Genes: g.31085.CDS.549

13. Glutamine-Fructose-6-Phosphate Transaminase, EC 2.6.1.16
   D-Fructose 6-phosphate + L-glutamine => D-Glucosamine 6-phosphate + L-glutamate  (cytosol)
   Genes: 1202534.3.314.peg

14. UDP-N-Acetylglucosamine 4-Epimerase, EC 5.1.3.7
   UDP-N-acetyl-alpha-D-glucosamine(2-) <=> UDP-N-acetyl-D-galactosamine(2-)  (cytosol)
   Genes: g.31085.CDS.215 or g.31085.CDS.3163

15. UDP-N-acetylglucosamine 1-carboxyvinyltransferase (EC 2.5.1.7)
   Phosphoenolpyruvate + UDP-N-acetyl-alpha-D-glucosamine(2-) <=> phosphate + UDP-N-acetyl-3-O-(1-carboxyvinyl)-D-glucosamine  (cytosol)
   Genes: g.31085.CDS.2598 or g.31085.CDS.2924

Genes: g.31085.CDS.3367, g.31085.CDS.3000, g.31085.CDS.3883, g.31085.CDS.2229, g.31085.CDS.2538, g.31085.CDS.555, g.31085.CDS.2817, g.31085.CDS.2010, g.31085.CDS.1031, g.31085.CDS.351, g.31085.CDS.3648, g.31085.CDS.549, 1202534.3.314.peg, g.31085.CDS.13, g.31085.CDS.1716, g.31085.CDS.2993, g.31085.CDS.3528, g.31085.CDS.215, g.31085.CDS.3163, g.31085.CDS.2598, g.31085.CDS.2924, 1202534.3.1456_5_4.peg

Subsystem: Aminosugar metabolism